Alanine, aspartate and glutamate metabolism - Cryptosporidium hominis
KEGG pathway cho00250
Organism: Cryptosporidium hominis (Eukaryotes > Protists > Alveolates > Apicomplexans)
Projected from a reference pathway through KEGG orthologs, so not all of it need apply to this organism.
Class: Metabolism > Amino acid metabolism

[Reactions]
  L-Glutamate => L-Glutamine. ATP + L-Glutamate + Ammonia <=> ADP + Orthophosphate + L-Glutamine (R00253, EC 6.3.1.2). Catalysed by glutamine synthetase: Chro.60524.
  L-Glutamine => D-Glucosamine 6-phosphate. L-Glutamine + D-Fructose 6-phosphate <=> L-Glutamate + D-Glucosamine 6-phosphate (R00768, EC 2.6.1.16). Catalysed by glutamine---fructose-6-phosphate transaminase (isomerizing): Chro.10420.
  L-Aspartate => L-Asparagine. ATP + L-Aspartate + Ammonia <=> AMP + Diphosphate + L-Asparagine (R00483, EC 6.3.1.1). Catalysed by aspartate--ammonia ligase: Chro.50501.
